Pathway: Inositol phosphate metabolism - Xenorhabdus hominickii
KEGG pathway xho00562
Organism: Xenorhabdus hominickii (Prokaryotes > Bacteria > Enterobacteria > Xenorhabdus)
The steps and any description are KEGG's general ones. This genome's genes are matched to them by orthology.
Class: Metabolism > Carbohydrate metabolism

[Reactions]
* 1D-myo-Inositol 3-phosphate => myo-Inositol. 1D-myo-Inositol 3-phosphate + H2O <=> myo-Inositol + Orthophosphate (R01187, EC 3.1.3.25). Catalysed by myo-inositol-1(or 4)-monophosphatase: A9255_00885.
* Inositol 1-phosphate => myo-Inositol. Inositol 1-phosphate + H2O <=> myo-Inositol + Orthophosphate (R01185, EC 3.1.3.25). Catalysed by myo-inositol-1(or 4)-monophosphatase: A9255_00885.
* myo-Inositol <=> 2,4,6/3,5-Pentahydroxycyclohexanone. myo-Inositol + NAD+ <=> 2,4,6/3,5-Pentahydroxycyclohexanone + NADH + H+ (R01183, EC 1.1.1.18). Catalysed by myo-inositol 2-dehydrogenase / D-chiro-inositol 1-dehydrogenase: A9255_20640.
* 2,4,6/3,5-Pentahydroxycyclohexanone <=> 3D-3,5/4-Trihydroxycyclohexane-1,2-dione. 2,4,6/3,5-Pentahydroxycyclohexanone <=> 3D-3,5/4-Trihydroxycyclohexane-1,2-dione + H2O (R02782, EC 4.2.1.44). Catalysed by inosose dehydratase: A9255_20660.
* 3D-3,5/4-Trihydroxycyclohexane-1,2-dione => 5-Deoxy-D-glucuronate. 3D-3,5/4-Trihydroxycyclohexane-1,2-dione + H2O <=> 5-Deoxy-D-glucuronate (R08603, EC 3.7.1.22). Catalysed by 3D-(3,5/4)-trihydroxycyclohexane-1,2-dione acylhydrolase (decyclizing): A9255_20635.
* 5-Deoxy-D-glucuronate <=> 2-Deoxy-5-keto-D-gluconic acid (R08503, EC 5.3.1.30). Catalysed by 5-deoxy-glucuronate isomerase: A9255_20665.
* 2-Deoxy-5-keto-D-gluconic acid => 2-Deoxy-5-keto-D-gluconic acid 6-phosphate. 2-Deoxy-5-keto-D-gluconic acid + ATP <=> 2-Deoxy-5-keto-D-gluconic acid 6-phosphate + ADP (R05661, EC 2.7.1.92). Catalysed by 5-dehydro-2-deoxygluconokinase: A9255_20655.
* 3-Oxopropanoate => Acetyl-CoA. 3-Oxopropanoate + CoA + NAD+ <=> Acetyl-CoA + CO2 + NADH + H+ (R00705, EC 1.2.1.18, 1.2.1.27). Catalysed by malonate-semialdehyde dehydrogenase (acetylating) / methylmalonate-semialdehyde dehydrogenase: A9255_20630.
* 3-Oxopropanoate => Acetyl-CoA. 3-Oxopropanoate + CoA + NADP+ <=> Acetyl-CoA + CO2 + NADPH + H+ (R00706, EC 1.2.1.18). Catalysed by malonate-semialdehyde dehydrogenase (acetylating) / methylmalonate-semialdehyde dehydrogenase: A9255_20630.
* Glycerone phosphate => D-Glyceraldehyde 3-phosphate. D-Glyceraldehyde 3-phosphate <=> Glycerone phosphate (R01015, EC 5.3.1.1). Catalysed by triosephosphate isomerase (TIM): A9255_14810.
* myo-Inositol 4-phosphate => myo-Inositol. myo-Inositol 4-phosphate + H2O <=> myo-Inositol + Orthophosphate (R01186, EC 3.1.3.25). Catalysed by myo-inositol-1(or 4)-monophosphatase: A9255_00885.
* 1D-chiro-Inositol <=> 1-Keto-D-chiro-inositol. 1D-chiro-Inositol + NAD+ <=> 1-Keto-D-chiro-inositol + NADH + H+ (R09951, EC 1.1.1.369). Catalysed by myo-inositol 2-dehydrogenase / D-chiro-inositol 1-dehydrogenase: A9255_20640.
